Mapk8
Organism: Mus musculus (translated from human by orthology)
Evidence: text mining, prediction, high-throughput screens or automatic expansion of pathway diagrams; not curated as such by hand
Identifier: Q91Y86
Protein name: Mitogen-activated protein kinase 8

Text-mined or predicted regulation:
- Phosphorylation at Thr183 by Prkcz [NCI-PID; PMID 10962008, 17646398, 18667433, 8702918]; Rac2 [NCI-PID; PMID 10930450, 12213839, 18426980]; Cdc42 [NCI-PID; PMID 10930450, 12213839, 18426980]; Prkcb [NCI-PID; PMID 12917261, 9891069]; Nr3c1 [NCI-PID; PMID 10974006]; Map3k1 [NCI-PID; PMID 15757900]; Map2k6 [NCI-PID; PMID 10882101]; Prkcq [NCI-PID; PMID 16210616]; Rala [NCI-PID; PMID 15538382]; Ralb [NCI-PID; PMID 15538382]; Btk [NCI-PID; PMID 9108083]; Sdc2 [NCI-PID; PMID 15936998]; Hgf [BEL-Large-Corpus; PMID 17667909]; Lipg [REACH; PMID 29234693]; Ern1 [REACH; PMID 27009865]; Tor1a [REACH; PMID 29234691]; Cdk1 [KEA; PMID 17570479]; Mapk9 [KEA; PMID 17570479]; Mapk3 [PhosphoNetworks]
- Phosphorylation at Tyr185 by Prkcz [NCI-PID; PMID 10962008, 17646398, 18667433, 8702918]; Rac2 [NCI-PID; PMID 10930450, 12213839, 18426980]; Cdc42 [NCI-PID; PMID 10930450, 12213839, 18426980]; Prkcb [NCI-PID; PMID 12917261, 9891069]; Nr3c1 [NCI-PID; PMID 10974006]; Map3k1 [NCI-PID; PMID 15757900]; Map2k6 [NCI-PID; PMID 10882101]; Prkcq [NCI-PID; PMID 16210616]; Rala [NCI-PID; PMID 15538382]; Ralb [NCI-PID; PMID 15538382]; Btk [NCI-PID; PMID 9108083]; Sdc2 [NCI-PID; PMID 15936998]; Ern1 [REACH; PMID 27009865]; Dyrk1b [PhosphoNetworks]
- Phosphorylation at Ser377 by Prkcz [NCI-PID; PMID 10962008, 8702918]; Gsk3b [KEA; PMID 17570479]